Calvin-Benson-Bassham cycle

Organism: Triticum urartu
Source: WheataCyc enzyme list, placed on PMN pathways by enzyme name (computationally predicted pathway/genome database)

Identifier: CALVIN-PWY
Synonyms: photosynthetic dark reactions; photosynthetic CO2 fixation; reductive pentose phosphate pathway; Calvin cycle; photosynthesis - dark reaction; carbon fixation; Calvin-Benson cycle
Pathway class: Autotrophic CO2 Fixation; Sugar Biosynthesis
Part of: oxygenic photosynthesis
Evidence in the reference record: computational

Summary (from the reference record of this pathway):
General Information: Rubisco (ribulose bisphosphate carboxylase/oxygenase) is a bifunctional enzyme that catalyzes both the carboxylation and oxygenation of D-ribulose-1,5-bisphosphate (RuBP). The carboxylation process is generally known as CO2 fixation (this pathway) whereas the oxygenation process is known as photorespiration (photorespiration). This pathway is the only pathway in plants that can catalyze the net fixation of CO2. Indeed, globally through the action of the metabolic process, three molecules CO2 are combined along with one Pi into a three-carbon sugar phosphate (D-glyceraldehyde 3-phosphate and glycerone phosphate, which interconvert and are also known as triose-P). This cycle occurs in the stroma of the chloroplasts. It is composed of 13 reactions catalyzed by 11 enzymes. The pathway has three distinct phases: (i) one of the major steps of the pathway is the carboxylation of RuBP by Rubisco into two molecules of 3-phospho-D-glycerate; (ii) the reduction of 3-phospho-D-glycerate into triose-P; and (iii) the regeneration of the primary acceptor RuBP. As a result, it takes three turns of the cycle to generate one net molecule of triose-P. This triose-P can have several fates: it can be used (i) to generate more RuBP (five turns of the cycle will generate an additional RuBP molecule if triose-P is reinvested); (ii) to produce starch in the chloroplast (see starch biosynthesis); (iii) to produce sucrose (see PWYQT-4428); or (iv) to be converted into 3-phospho-D-glycerate, thereby generating ATP and reductant [NAD(P)H] (Note: the latter two conversions occur in the cytosol and require triose-P to be exported from the chloroplast via the phosphate translocator in exchange from Pi from the cytosol). The Calvin cycle has many regulatory points of control, some of which are reviewed in. Three factors will be noted here that determine the rate of cycling of the pathway: (i) the rate of utilization of triose-P for the synthesis of carbohydrates and other compounds, (ii) light by way of the electron transport at the level of the redox regulation by the thioredoxin system, the modulation of enzymatic activity by NADPH and ATP, and changes in stromal pH and Mg2+; and (iii) the regulation of Rubisco by CO2 (of which the regulation by CPDQT-10 is an element; see CA1P biosynthesis).

Reactions in order:
1. glycerone phosphate + D-glyceraldehyde 3-phosphate <=> β-D-fructofuranose 1,6-bisphosphate (EC 4.1.2.13; F16ALDOLASE-RXN)
   enzyme: fructose-bisphosphate aldolase, encoded by TuG1812G0400001127.01, TuG1812G0700002188.01, TuG1812G0300000215.01, TuG1812G0700004206.01, TuG1812S0002362100.01, TuG1812G0500000128.01, TuG1812G0300004270.01, TuG1812G0300004273.01
   follows step 9
2. β-D-fructofuranose 1,6-bisphosphate + H2O => β-D-fructofuranose 6-phosphate + phosphate (EC 3.1.3.11; F16BDEPHOS-RXN; location: periplasm (sensu Gram-negative Bacteria), cytosol)
   enzyme: fructose-1,6-bisphosphatase, encoded by TuG1812G0700005179.01, TuG1812G0400002581.01, TuG1812G0300001583.01, TuG1812G0300004804.01, TuG1812G0300004134.01, TuG1812G0300004135.01, TuG1812G0100003151.01
3. β-D-fructofuranose 6-phosphate + D-glyceraldehyde 3-phosphate <=> D-erythrose 4-phosphate + D-xylulose 5-phosphate (EC 2.2.1.1; 2TRANSKETO-RXN)
   enzyme: transketolase, encoded by TuG1812G0200000774.01, TuG1812G0700000770.01
4. D-xylulose 5-phosphate <=> D-ribulose 5-phosphate (EC 5.1.3.1; RIBULP3EPIM-RXN)
   enzyme: ribulose-phosphate 3-epimerase, encoded by TuG1812G0500003112.01, TuG1812G0400003248.01
   follows step 12
5. D-ribulose 5-phosphate + ATP => H+ + D-ribulose-1,5-bisphosphate + ADP (EC 2.7.1.19; PHOSPHORIBULOKINASE-RXN)
   enzyme: phosphoribulokinase, encoded by TuG1812G0600002947.01
   follows step 13
6. D-ribulose-1,5-bisphosphate + CO2 + H2O => 2 3-phospho-D-glycerate + 2 H+ (EC 4.1.1.39; RIBULOSE-BISPHOSPHATE-CARBOXYLASE-RXN)
   enzyme: ribulose bisphosphate carboxylase, encoded by TuG1812G0300001218.01, TuG1812G0200000668.01, TuG1812G0200000673.01, TuG1812G0200000674.01, TuG1812G0200000675.01, TuG1812G0200000676.01, TuG1812G0200000686.01, TuG1812U0000173900.01, TuG1812G0500001978.01, TuG1812G0500001981.01
7. 3-phospho-D-glycerate + ATP <=> 3-phospho-D-glyceroyl phosphate + ADP (EC 2.7.2.3; PHOSGLYPHOS-RXN)
   enzyme: phosphoglycerate kinase, encoded by TuG1812G0100003527.01, TuG1812G0700005045.01, TuG1812G0600001687.01, TuG1812U0000120500.01, TuG1812G0200001481.01, TuG1812G0100001585.01
8. 3-phospho-D-glyceroyl phosphate + NADPH + H+ => D-glyceraldehyde 3-phosphate + phosphate + NADP+ (EC 1.2.1.13; 1.2.1.13-RXN)
   enzyme: glyceraldehyde-3-phosphate dehydrogenase, encoded by TuG1812G0700003412.01, TuG1812G0300000718.01, TuG1812G0700005101.01, TuG1812G0600001649.01, TuG1812S0001134700.01, TuG1812G0600002096.01, TuG1812G0500002412.01, TuG1812G0200003769.01
9. D-glyceraldehyde 3-phosphate <=> glycerone phosphate (EC 5.3.1.1; TRIOSEPISOMERIZATION-RXN)
   enzyme: triose-phosphate isomerase, encoded by TuG1812G0500003499.01, TuG1812G0300000840.01, TuG1812G0300003982.01
10. D-sedoheptulose 1,7-bisphosphate <=> glycerone phosphate + D-erythrose 4-phosphate (EC 4.1.2.13; SEDOBISALDOL-RXN)
   no enzyme is linked to this step in the database
11. H2O + D-sedoheptulose 1,7-bisphosphate => D-sedoheptulose 7-phosphate + phosphate (EC 3.1.3.37; SEDOHEPTULOSE-BISPHOSPHATASE-RXN)
   enzyme: sedoheptulose bisphosphatase, encoded by TuG1812S0000203700.01
12. D-sedoheptulose 7-phosphate + D-glyceraldehyde 3-phosphate <=> D-ribose 5-phosphate + D-xylulose 5-phosphate (EC 2.2.1.1; 1TRANSKETO-RXN)
   enzyme: transketolase, encoded by TuG1812G0200000774.01, TuG1812G0700000770.01
13. D-ribose 5-phosphate <=> D-ribulose 5-phosphate (EC 5.3.1.6; RIB5PISOM-RXN)
   enzyme: ribose-5-phosphate isomerase, encoded by TuG1812G0600000652.01, TuG1812S0002252400.01, TuG1812G0200002385.01

Genes (51): TuG1812G0400001127.01, TuG1812G0700002188.01, TuG1812G0300000215.01, TuG1812G0700004206.01, TuG1812S0002362100.01, TuG1812G0500000128.01, TuG1812G0300004270.01, TuG1812G0300004273.01, TuG1812G0700005179.01, TuG1812G0400002581.01, TuG1812G0300001583.01, TuG1812G0300004804.01, TuG1812G0300004134.01, TuG1812G0300004135.01, TuG1812G0100003151.01, TuG1812G0200000774.01, TuG1812G0700000770.01, TuG1812G0500003112.01, TuG1812G0400003248.01, TuG1812G0600002947.01, TuG1812G0300001218.01, TuG1812G0200000668.01, TuG1812G0200000673.01, TuG1812G0200000674.01, TuG1812G0200000675.01, TuG1812G0200000676.01, TuG1812G0200000686.01, TuG1812U0000173900.01, TuG1812G0500001978.01, TuG1812G0500001981.01, TuG1812G0100003527.01, TuG1812G0700005045.01, TuG1812G0600001687.01, TuG1812U0000120500.01, TuG1812G0200001481.01, TuG1812G0100001585.01, TuG1812G0700003412.01, TuG1812G0300000718.01, TuG1812G0700005101.01, TuG1812G0600001649.01, TuG1812S0001134700.01, TuG1812G0600002096.01, TuG1812G0500002412.01, TuG1812G0200003769.01, TuG1812G0500003499.01, TuG1812G0300000840.01, TuG1812G0300003982.01, TuG1812S0000203700.01, TuG1812G0600000652.01, TuG1812S0002252400.01, TuG1812G0200002385.01
